Polypeptide chain elongation in Duganella callida

Class: Protein biosynthesis. Proteins placed by automatic annotation (unreviewed entries).

Other members. Genes: efp (E4L98_13525, A0A4Y9SJV5)
